Organism: Sutcliffiella cohnii. Proteins placed by automatic annotation (unreviewed entries).

Member: cytochrome-c oxidase (EC 7.1.1.9). Genes: BC6307_13275 (A0A223KRX8)
  4 Fe(II)-[cytochrome c] + O2 + 8 H(+)(in) = 4 Fe(III)-[cytochrome c] + 2 H2O + 4 H(+)(out) [RHEA:11436]
Member: cytochrome-c oxidase (EC 7.1.1.9). Genes: BC6307_17440 (A0A223KTY8)
  4 Fe(II)-[cytochrome c] + O2 + 8 H(+)(in) = 4 Fe(III)-[cytochrome c] + 2 H2O + 4 H(+)(out) [RHEA:11436]
  2 a quinol + O2 = 2 a quinone + 2 H2O [RHEA:55376]

Pathway: oxidative phosphorylation (energy metabolism) in Sutcliffiella cohnii.
